Wnt signaling pathway - Molothrus ater (brown-headed cowbird)
KEGG pathway mate04310
Organism: Molothrus ater (brown-headed cowbird) (Eukaryotes > Animals > Birds > Passeriformes)
Derived from the reference map by orthology, which does not show that the pathway is active here.
Only part of this genome's gene assignments is listed here.
Class: Environmental Information Processing > Signal transduction

Wnt proteins are secreted morphogens that are required for basic developmental processes, such as cell-fate specification, progenitor-cell proliferation and the control of asymmetric cell division, in many different species and organs. There are at least three different Wnt pathways: the canonical pathway, the planar cell polarity (PCP) pathway and the Wnt/Ca2+ pathway. In the canonical Wnt pathway, the major effect of Wnt ligand binding to its receptor is the stabilization of cytoplasmic beta-catenin through inhibition of the bea-catenin degradation complex. Beta-catenin is then free to enter the nucleus and activate Wnt-regulated genes through its interaction with TCF (T-cell factor) family transcription factors and concomitant recruitment of coactivators. Planar cell polarity (PCP) signaling leads to the activation of the small GTPases RHOA (RAS homologue gene-family member A) and RAC1, which activate the stress kinase JNK (Jun N-terminal kinase) and ROCK (RHO-associated coiled-coil-containing protein kinase 1) and leads to remodelling of the cytoskeleton and changes in cell adhesion and motility. WNT-Ca2+ signalling is mediated through G proteins and phospholipases and leads to transient increases in cytoplasmic free calcium that subsequently activate the kinase PKC (protein kinase C) and CAMKII (calcium calmodulin mediated kinase II) and the phosphatase calcineurin.

[Interactions and regulation (reference wiring, genes placed by orthology)]
RSPO1 group (RSPO1, RSPO2, RSPO3, RSPO4) is linked to LGR4/LGR5/LGR6 (relation type not given).
RSPO1 group inhibits RNF43 and ZNRF3.
ZNRF3 inhibits FZD2 group (FZD2, FZD3, FZD4, FZD5, FZD8, FZD6, FZD7, FZD1, FZD10, FZD9).
FZD2 group acts indirectly on DVL3/DVL1.
DVL3/DVL1 inhibits GSK3B.
GSK3B binds 118684353 [FRAT2].
GSK3B inhibits CTNNB1 by phosphorylation.
118684353 [FRAT2] binds DVL3/DVL1.
CTNNB1 activates TCF7.
TCF7 induces expression of MYC, JUN, CCND1/CCND2/CCND3 and PPARD.
RNF43 inhibits FZD2 group.
PORCN activates WNT2B group (WNT2B, WNT2, WNT4, WNT5A, WNT5B, WNT6, WNT10A, WNT11, WNT16, WNT1, 118698734 [WNT11]).
WNT2B group activates FZD2 group and LRP5/LRP6.
LRP5/LRP6 binds FZD2 group.
NOTUM inhibits WNT2B group.
SFRP1 group (SFRP1, SFRP2, FRZB, SFRP4) inhibits WNT2B group and FZD2 group.
PRKACB binds PSEN1.
PRKACB inhibits GSK3B.
PRKACB phosphorylates CTNNB1.
PSEN1 activates CTNNB1.
CSNK1A1 binds AXIN1/AXIN2 and CTNNB1.
AXIN1/AXIN2 binds DVL3/DVL1, GSK3B, APC2/APC and CTNNB1.
APC2/APC binds CTNNB1 and DVL3/DVL1.
LZTS2 inhibits CTNNB1.
MAP3K7 phosphorylates NLK.
NLK inhibits TCF7 by phosphorylation.
CREBBP/EP300 binds TCF7.
DKK2/DKK1 inhibits LRP5/LRP6.
SOST inhibits LRP5/LRP6.
BAMBI activates LRP5/LRP6 and FZD2 group by binding.
BAMBI activates DVL3/DVL1.
APCDD1L/APCDD1 inhibits WNT2B group and LRP5/LRP6.
NKD1 activates DVL3/DVL1.
NKD1 inhibits DVL3/DVL1.
DVL3/DVL1 acts indirectly on RAC1/RAC2.
DVL3/DVL1 binds VANGL1/VANGL2 and PRICKLE2/PRICKLE1.
PRICKLE2/PRICKLE1 binds VANGL1/VANGL2.
RAC1/RAC2 activates MAPK10/MAPK8/MAPK9.
APC2/APC binds SKP1.
SIAH1 binds CACYBP and CTNNB1.
CACYBP binds SKP1.
BTRC/FBXW11 ubiquitinates CTNNB1.
BTRC/FBXW11 binds SKP1.
SKP1 binds CUL1.
CUL1 binds RBX1.
CTNNBIP1 inhibits CTNNB1.
CTBP1/CTBP2/118692021 [CTBP] inhibits TCF7.
118699417 [GRO] inhibits TCF7.
CTNND2 inhibits TCF7.
RHOA acts indirectly on MAPK10/MAPK8/MAPK9.
RHOA dissociates from DAAM2/DAAM1.
RHOA activates ROCK2.
DAAM2/DAAM1 binds DVL3/DVL1.
WNT11/118698734 [WNT11] activates FZD2 group.
FZD2 group binds GPC4, ROR1/ROR2 and RYK.
INVS binds DVL3/DVL1.
WNT5A/WNT5B activates FZD2 group.
FZD2 group acts indirectly on PLCB1/PLCB4/PLCB2.
PLCB1/PLCB4/PLCB2 is linked to CAMK2D group (CAMK2D, CAMK2G, CAMK2A, CAMK2B), PPP3CA group (PPP3CA, PPP3CB, PPP3CC, PPP3R1) and PRKCA/PRKCB via Calcium cation.
PPP3CA group dephosphorylates NFATC1/NFATC2/NFATC3.

[Genes]
PORCN (118700936): O-palmitoleoyl transferase [K00181; EC 2.3.1.250]
WNT2B (118696279): wingless-type MMTV integration site family, member 2 [K00182]
WNT2 (118697966): wingless-type MMTV integration site family, member 2 [K00182]
WNT4 (118695035): wingless-type MMTV integration site family, member 4 [K00408]
WNT5A (118691834): wingless-type MMTV integration site family, member 5 [K00444]
WNT5B (118697719): wingless-type MMTV integration site family, member 5 [K00444]
WNT6 (118688927): wingless-type MMTV integration site family, member 6 [K00445]
WNT10A (118688894): wingless-type MMTV integration site family, member 10 [K01357]
WNT11 (118691864): wingless-type MMTV integration site family, member 11 [K01384]
118698734: wingless-type MMTV integration site family, member 11 [K01384]
WNT16 (118698036): wingless-type MMTV integration site family, member 16 [K01558]
APC2 (118696872): adenomatosis polyposis coli protein [K02085]
APC (118699274): adenomatosis polyposis coli protein [K02085]
CTNNB1 (118694683): catenin beta 1 [K02105]
AXIN1 (118692436): axin 1 [K02157]
DKK2 (118685814): dickkopf 1/2/4 [K02165]
DKK1 (118700289): dickkopf 1/2/4 [K02165]
SFRP1 (118695356): secreted frizzled-related protein 1 [K02166]
SFRP2 (118686606): secreted frizzled-related protein 2 [K02176]
SFRP4 (118701695): secreted frizzled-related protein 4 [K02185]
FZD2 (118696827): frizzled 2 [K02235]
FZD3 (118684764): frizzled 3 [K02329]
DVL3 (118690252): segment polarity protein dishevelled [K02353]
DVL1 (118700370): segment polarity protein dishevelled [K02353]
FZD4 (118689984): frizzled 4 [K02354]
FZD5 (118689150): frizzled 5/8 [K02375]
FZD8 (118701891): frizzled 5/8 [K02375]
FZD6 (118701662): frizzled 6 [K02376]
FZD7 (118688997): frizzled 1/7 [K02432]
FZD1 (118701948): frizzled 1/7 [K02432]
TCF7 (118692088): transcription factor 7 [K02620]
PRKCA (118693659): classical protein kinase C alpha type [K02677; EC 2.7.11.13]
FZD10 (118693010): frizzled 9/10 [K02842]
FZD9 (118694145): frizzled 9/10 [K02842]
LRP5 (118687438): low density lipoprotein receptor-related protein 5/6 [K03068]
LRP6 (118698343): low density lipoprotein receptor-related protein 5/6 [K03068]
GSK3B (118701589): glycogen synthase kinase 3 beta [K03083; EC 2.7.11.26]
SKP1 (118692089): S-phase kinase-associated protein 1 [K03094]
118684353: frequently rearranged in advanced T-cell lymphomas 2 [K03096]
WNT1 (118697330): wingless-type MMTV integration site family, member 1 [K03209]
NKD1 (118691297): naked cuticle [K03213]
CUL1 (118701699): cullin 1 [K03347]
BTRC (118688426): F-box and WD-40 domain protein 1/11 [K03362]
FBXW11 (118691982): F-box and WD-40 domain protein 1/11 [K03362]
RBX1 (118698254): E3 ubiquitin-protein ligase RBX1 [K03868; EC 2.3.2.32]
LGR5 (118698326): leucine-rich repeat-containing G protein-coupled receptor 5 [K04308]
LGR4 (118687203): leucine-rich repeat-containing G protein-coupled receptor 4 [K04309]
PRKACB (118689335): protein kinase A [K04345; EC 2.7.11.11]
PPP3CA (118685938): serine/threonine-protein phosphatase 2B catalytic subunit [K04348; EC 3.1.3.16]
PPP3CB (118688173): serine/threonine-protein phosphatase 2B catalytic subunit [K04348; EC 3.1.3.16]
PPP3CC (118695207): serine/threonine-protein phosphatase 2B catalytic subunit [K04348; EC 3.1.3.16]
MYC (118684376): Myc proto-oncogene protein [K04377]
AXIN2 (118693681): axin 2 [K04385]
RAC1 (118692773): Ras-related C3 botulinum toxin substrate 1 [K04392]
MAP3K7 (118685353): mitogen-activated protein kinase kinase kinase 7 [K04427; EC 2.7.11.25]
MAPK10 (118685805): mitogen-activated protein kinase 8/9/10 (c-Jun N-terminal kinase) [K04440; EC 2.7.11.24]
MAPK8 (118688103): mitogen-activated protein kinase 8/9/10 (c-Jun N-terminal kinase) [K04440; EC 2.7.11.24]
MAPK9 (118691929): mitogen-activated protein kinase 8/9/10 (c-Jun N-terminal kinase) [K04440; EC 2.7.11.24]
NFATC1 (118684100): nuclear factor of activated T-cells, cytoplasmic 1 [K04446]
JUN (118689633): transcription factor AP-1 [K04448]
NLK (118694077): nemo like kinase [K04468; EC 2.7.11.24]
CTNNBIP1 (118694957): beta-catenin-interacting protein 1 (inhibitor of beta-catenin and Tcf-4) [K04493]
CTBP1 (118685936): C-terminal binding protein [K04496; EC 1.1.1.428]
CTBP2 (118687990): C-terminal binding protein [K04496; EC 1.1.1.428]
118692021: C-terminal binding protein [K04496; EC 1.1.1.428]
118699417: transducin-like enhancer protein 4 isoform X1 [K04497]
CREBBP (118692599): E1A/CREB-binding protein [K04498; EC 2.3.1.48]
EP300 (118697637): E1A/CREB-binding protein [K04498; EC 2.3.1.48]
CCND1 (118687469): G1/S-specific cyclin-D1 [K04503]
PPARD (118696341): peroxisome proliferator-activated receptor delta [K04504]
PSEN1 (118687162): presenilin 1 [K04505; EC 3.4.23.-]
SIAH1 (118691244): E3 ubiquitin-protein ligase SIAH1 [K04506; EC 2.3.2.27]
CACYBP (118689493): calcyclin binding protein [K04507]
VANGL1 (118689704): vang-like [K04510]
VANGL2 (118696156): vang-like [K04510]
PRICKLE2 (118691633): prickle [K04511]
PRICKLE1 (118697569): prickle [K04511]
DAAM2 (118684933): dishevelled associated activator of morphogenesis [K04512]
DAAM1 (118687206): dishevelled associated activator of morphogenesis [K04512]
RHOA (118691546): Ras homolog gene family, member A [K04513]
CAMK2D (118685850): calcium/calmodulin-dependent protein kinase (CaM kinase) II [K04515; EC 2.7.11.17]
CAMK2G (118688026): calcium/calmodulin-dependent protein kinase (CaM kinase) II [K04515; EC 2.7.11.17]
CAMK2A (118691985): calcium/calmodulin-dependent protein kinase (CaM kinase) II [K04515; EC 2.7.11.17]
CAMK2B (118695285): calcium/calmodulin-dependent protein kinase (CaM kinase) II [K04515; EC 2.7.11.17]
CELSR1 (118698191): cadherin EGF LAG seven-pass G-type receptor 1 [K04600]
CELSR2 (118696440): cadherin EGF LAG seven-pass G-type receptor 2 [K04601]
CELSR3 (118691581): cadherin EGF LAG seven-pass G-type receptor 3 [K04602]
ROR1 (118689822): receptor tyrosine kinase-like orphan receptor 1 [K05122; EC 2.7.10.1]
ROR2 (118699811): receptor tyrosine kinase-like orphan receptor 2 [K05123; EC 2.7.10.1]
RYK (118690300): RYK receptor-like tyrosine kinase [K05128; EC 2.7.10.1]
PLCB1 (118684839): phosphatidylinositol phospholipase C, beta [K05858; EC 3.1.4.11]
PLCB4 (118684866): phosphatidylinositol phospholipase C, beta [K05858; EC 3.1.4.11]
PLCB2 (118687777): phosphatidylinositol phospholipase C, beta [K05858; EC 3.1.4.11]
PPP3R1 (118685585): serine/threonine-protein phosphatase 2B regulatory subunit [K06268]
RAC2 (118697840): Ras-related C3 botulinum toxin substrate 2 [K07860]
GPC4 (118698791): glypican 4 [K08110]
LGR6 (118696430): leucine-rich repeat-containing G protein-coupled receptor 6 [K08399]
CSNK1A1 (118692054): casein kinase 1, alpha [K08957; EC 2.7.11.1]
CCND2 (118700517): G1/S-specific cyclin-D2 [K10151]
CCND3 (118696442): G1/S-specific cyclin-D3 [K10152]
BAMBI (118684320): BMP and activin membrane-bound inhibitor [K10162]
RNF43 (118694208): E3 ubiquitin-protein ligase RNF43 [K15694; EC 2.3.2.27]
ZNRF3 (118692900): E3 ubiquitin-protein ligase ZNRF3 [K16273; EC 2.3.2.27]
SOST (118696759): sclerostin [K16834]
NFATC2 (118694801): nuclear factor of activated T-cells, cytoplasmic 2 [K17332]
NFATC3 (118691193): nuclear factor of activated T-cells, cytoplasmic 3 [K17333]
ROCK2 (118685141): Rho-associated protein kinase 2 [K17388; EC 2.7.11.39]
RSPO1 (118695535): R-spondin 1 [K19471]
INVS (118698348): inversin [K19626]
PRKCB (118692375): classical protein kinase C beta type [K19662; EC 2.7.11.13]
NOTUM (118693897): O-palmitoleoyl-L-serine hydrolase [K19882; EC 3.1.1.98]
ANKRD6 (118684827): ankyrin repeat domain-containing protein 6 [K21435]
CCN4 (118701670): CCN family member 4 [K22471]
RSPO2 (118684310): R-spondin 2 [K23097]
RSPO3 (118700186): R-spondin 3 [K23098]
RSPO4 (118694574): R-spondin 4 [K23099]
CTNND2 (118700065): catenin delta-2 [K23491]
SMAD3 (118690802): mothers against decapentaplegic homolog 3 [K23605]
FRZB (118689152): secreted frizzled-related protein 3 [K25481]
CCDC88C (118687219): protein Daple [K25811]
APCDD1L (118694453): protein APCDD1 [K25812]
APCDD1 (118702042): protein APCDD1 [K25812]
LZTS2 (118688122): leucine zipper putative tumor suppressor 2 [K26471]
